CDP-diacylglycerol biosynthesis in Brettanomyces bruxellensis

Class: Phospholipid metabolism. Proteins placed by automatic annotation (unreviewed entries).

Sub-pathway: CDP-diacylglycerol from sn-glycerol 3-phosphate
Step 3 of 3: phosphatidate cytidylyltransferase (EC 2.7.7.41). Genes: CDS1 (DEBR0S6_06744G, A0A7D9H440)
  a 1,2-diacyl-sn-glycero-3-phosphate + CTP + H(+) = a CDP-1,2-diacyl-sn-glycerol + diphosphate [RHEA:16229]

Not placed at a step:
Other members. Genes: DEBR0S6_08460G (A0A7D9H2D5)
